Organism: Chenopodium quinoa
Source: MapMan bin assignment (MapMan store resource 546)

Genes assigned to this bin (5):
aur62034034-ra, aur62044301-ra, aur62017677-ra, aur62026893-ra, aur62025818-ra

MapMan bin: DNA damage response > nucleotide excision repair (NER) > multi-functional TFIIh complex > core module > subunit XPD
Identifier: 14.6.3.2.1
Parent bin: DNA damage response > nucleotide excision repair (NER) > multi-functional TFIIh complex > core module
